Tetrahydrofolate interconversion in Novosphingobium olei

Class: One-carbon metabolism. Proteins placed by automatic annotation (unreviewed entries).

Member: glycine hydroxymethyltransferase (EC 2.1.2.1); D-alanine 2-hydroxymethyltransferase (EC 2.1.2.7). Genes: glyA (HHL27_07940, A0A7Y0BNS3)
  (6R)-5,10-methylene-5,6,7,8-tetrahydrofolate + glycine + H2O = (6S)-5,6,7,8-tetrahydrofolate + L-serine [RHEA:15481]
  (6R)-5,10-methylene-5,6,7,8-tetrahydrofolate + D-alanine + H2O = 2-methylserine + (6S)-5,6,7,8-tetrahydrofolate [RHEA:10064]
Member: methylenetetrahydrofolate reductase (NADH) (EC 1.5.1.54); methylenetetrahydrofolate reductase [NAD(P)H] (EC 1.5.1.20). Genes: metF (HHL27_20545, A0A7Y0BT04)
  (6S)-5-methyl-5,6,7,8-tetrahydrofolate + NAD(+) = (6R)-5,10-methylene-5,6,7,8-tetrahydrofolate + NADH + H(+) [RHEA:19821]
Member: methylenetetrahydrofolate dehydrogenase (NADP(+)) (EC 1.5.1.5); methenyltetrahydrofolate cyclohydrolase (EC 3.5.4.9). Genes: folD (HHL27_16815, A0A7Y0BRT3)
  (6R)-5,10-methylene-5,6,7,8-tetrahydrofolate + NADP(+) = (6R)-5,10-methenyltetrahydrofolate + NADPH [RHEA:22812]
  (6R)-5,10-methenyltetrahydrofolate + H2O = (6R)-10-formyltetrahydrofolate + H(+) [RHEA:23700]
